1-deoxy-D-xylulose 5-phosphate biosynthesis in Gemmobacter caeni

Class: Metabolic intermediate biosynthesis. Proteins placed by automatic annotation (unreviewed entries).

Sub-pathway: 1-deoxy-D-xylulose 5-phosphate from D-glyceraldehyde 3-phosphate and pyruvate
Step 1 of 1: 1-deoxy-D-xylulose-5-phosphate synthase (EC 2.2.1.7). Genes: dxs (C8N34_104205, A0A2T6B4T6)
  D-glyceraldehyde 3-phosphate + pyruvate + H(+) = 1-deoxy-D-xylulose 5-phosphate + CO2 [RHEA:12605]
